A KEGG organism pathway
Organism: Astyanax mexicanus (Mexican tetra) (Eukaryotes > Animals > Fishes > Characiformes)
Derived from the reference map by orthology, which does not show that the pathway is active here.

[Reactions]
  cis-4-Hydroxy-D-proline => 1-Pyrroline-4-hydroxy-2-carboxylate. cis-4-Hydroxy-D-proline + Oxygen <=> 1-Pyrroline-4-hydroxy-2-carboxylate + Hydrogen peroxide (R04221, EC 1.4.3.3). Catalysed by D-amino-acid oxidase: dao (103023242).
  D-Ornithine => 5-Amino-2-oxopentanoic acid. D-Ornithine + H2O + Oxygen <=> 5-Amino-2-oxopentanoic acid + Ammonia + Hydrogen peroxide (R02457, EC 1.4.3.3). Catalysed by D-amino-acid oxidase: dao.
  D-Arginine => 5-Guanidino-2-oxopentanoate. D-Arginine + H2O + Oxygen <=> 5-Guanidino-2-oxopentanoate + Ammonia + Hydrogen peroxide (R02923, EC 1.4.3.3). Catalysed by D-amino-acid oxidase: dao.
  D-Aspartate => Oxaloacetate. D-Aspartate + H2O + Oxygen <=> Oxaloacetate + Ammonia + Hydrogen peroxide (R00359, EC 1.4.3.1). Catalysed by D-aspartate oxidase: 103024550, 103045658.
  D-Glutamine => D-Glutamate. D-Glutamine + H2O <=> D-Glutamate + Ammonia (R01579, EC 3.5.1.2). Catalysed by glutaminase: glsb (103024252), glsa (103029175), gls2b (103043219), glsl (103046521), gls2a (125806098).
  D-Glutamate => 5-Oxo-D-proline. D-Glutamate <=> 5-Oxo-D-proline + H2O (R01583, EC 4.2.1.48). Catalysed by D-glutamate cyclase: dglucy (103041880).
  D-Serine <=> Pyruvate. D-Serine <=> Pyruvate + Ammonia (R00221, EC 4.3.1.18). Catalysed by D-serine ammonia-lyase: zgc:162816 (103028050).
  D-Proline => 1-Pyrroline-2-carboxylate. D-Proline + Oxygen <=> 1-Pyrroline-2-carboxylate + Hydrogen peroxide (R02894, EC 1.4.3.3). Catalysed by D-amino-acid oxidase: dao.

The pathway described above: D-Amino acid metabolism - Astyanax mexicanus (Mexican tetra)
KEGG pathway amex00470
Class: Metabolism > Metabolism of other amino acids
